One subsystem of AGORA2 Acidaminococcus sp HPA0509, a genome-scale metabolic model of Acidaminococcus sp HPA0509, version 2.01: 12 reactions and 9 genes.

1. Phosphoglycolate Phosphatase, EC 3.1.3.18
   2-phosphonatoglycolate(3-) + H2O → glycolate + phosphate  (cytosol)
   Genes: HMPREF1479_RS00390 or HMPREF1479_RS04595

2. Glycolate oxidase, EC 1.1.3.15
   glycolate + O2 → glyoxylate + Hydrogen peroxide  (cytosol)
   Genes: (HMPREF1479_RS07195 or HMPREF1479_RS00520) and unknown gene

3. Glyoxylate Oxidase
   glyoxylate + H2O + NAD+ → 2 H+ + NADH + oxalate(2-)  (cytosol)
   Genes: HMPREF1479_RS09035

4. Glycolate oxidase, EC 1.1.3.15
   glycolate + Ubiquinone-8 → glyoxylate + Ubiquinol-8  (cytosol)
   Genes: unknown genes and (HMPREF1479_RS07195 or HMPREF1479_RS00520)

5. Glycolate oxidase, EC 1.1.3.15
   glycolate + Menaquinone 8 → glyoxylate + Menaquinol 8  (cytosol)
   Genes: unknown genes and (HMPREF1479_RS07195 or HMPREF1479_RS00520)

6. Glycolate oxidase, EC 1.1.3.15
   2-Demethylmenaquinone 8 + glycolate → 2-Demethylmenaquinol 8 + glyoxylate  (cytosol)
   Genes: (HMPREF1479_RS00520 or HMPREF1479_RS07195) and unknown genes

7. (R,R)-tartrate carboxy-lyase (D-glycerate-forming), irreversible
   H+ + L-tartrate → CO2 + D-glycerate  (cytosol)
   Genes: HMPREF1479_RS05535 and HMPREF1479_RS05535

8. tartronate semialdehyde reductase, NADP, EC 1.1.1.60
   2-Hydroxy-3-oxopropanoate + H+ + NADPH ⇌ D-glycerate + NADP+  (cytosol)
   Genes: HMPREF1479_RS07160

9. L(+)-tartrate dehydratase, EC 4.2.1.32
   L-tartrate → H2O + Oxaloacetate  (cytosol)
   Genes: HMPREF1479_RS03410 or HMPREF1479_RS03415

10. tartrate dehydrogenase, EC 1.1.1.93
   NAD+ + L-tartrate ⇌ H+ + NADH + Oxaloglycolate  (cytosol)
   Genes: HMPREF1479_RS05535 and HMPREF1479_RS05535

11. meso-Tartaric acid:NAD+ oxidoreductase, EC 1.1.1.93
   NAD+ + meso-Tartrate ⇌ H+ + NADH + Oxaloglycolate  (cytosol)
   Genes: HMPREF1479_RS05535 and HMPREF1479_RS05535

12. tartronate semialdehyde reductase irreversible
   2-Hydroxy-3-oxopropanoate + H+ + NADH → D-glycerate + NAD+  (cytosol)
   Genes: HMPREF1479_RS07160

Subsystem: Glyoxylate and dicarboxylate metabolism